IMP biosynthesis via de novo pathway in [Clostridium] leptum DSM 753

Class: Purine metabolism. Proteins placed by automatic annotation (unreviewed entries).

Sub-pathway: N(1)-(5-phospho-D-ribosyl)glycinamide from 5-phospho-alpha-D-ribose 1-diphosphate
Step 1 of 2: amidophosphoribosyltransferase (EC 2.4.2.14). Genes: purF (CH238_00905, A7VU31), purF (CH238_01485, A7VXA6)
  5-phospho-beta-D-ribosylamine + L-glutamate + diphosphate = 5-phospho-alpha-D-ribose 1-diphosphate + L-glutamine + H2O [RHEA:14905]
Step 2 of 2: phosphoribosylamine--glycine ligase (EC 6.3.4.13). Genes: purD (CH238_00930, A0A855A970)
  5-phospho-beta-D-ribosylamine + glycine + ATP = N(1)-(5-phospho-beta-D-ribosyl)glycinamide + ADP + phosphate + H(+) [RHEA:17453]

Sub-pathway: N(2)-formyl-N(1)-(5-phospho-D-ribosyl)glycinamide from N(1)-(5-phospho-D-ribosyl)glycinamide (10-formyl THF route)
Step 1 of 1: phosphoribosylglycinamide formyltransferase 1 (EC 2.1.2.2). Genes: purN (CH238_00915, A7VU33)
  N(1)-(5-phospho-beta-D-ribosyl)glycinamide + (6R)-10-formyltetrahydrofolate = N(2)-formyl-N(1)-(5-phospho-beta-D-ribosyl)glycinamide + (6S)-5,6,7,8-tetrahydrofolate + H(+) [RHEA:15053]

Sub-pathway: 5-amino-1-(5-phospho-D-ribosyl)imidazole from N(2)-formyl-N(1)-(5-phospho-D-ribosyl)glycinamide
Step 2 of 2: phosphoribosylformylglycinamidine cyclo-ligase (EC 6.3.3.1). Genes: purM (CH238_00910, A7VU32)
  2-formamido-N(1)-(5-O-phospho-beta-D-ribosyl)acetamidine + ATP = 5-amino-1-(5-phospho-beta-D-ribosyl)imidazole + ADP + phosphate + H(+) [RHEA:23032]

Sub-pathway: 5-amino-1-(5-phospho-D-ribosyl)imidazole-4-carboxylate from 5-amino-1-(5-phospho-D-ribosyl)imidazole (N5-CAIR route)
Step 2 of 2: 5-(carboxyamino)imidazole ribonucleotide mutase (EC 5.4.99.18). Genes: purE (CH238_00900, A7VU30)
  5-carboxyamino-1-(5-phospho-D-ribosyl)imidazole + H(+) = 5-amino-1-(5-phospho-D-ribosyl)imidazole-4-carboxylate [RHEA:13193]

Sub-pathway: 5-amino-1-(5-phospho-D-ribosyl)imidazole-4-carboxamide from 5-amino-1-(5-phospho-D-ribosyl)imidazole-4-carboxylate
Step 1 of 2: phosphoribosylaminoimidazolesuccinocarboxamide synthase (EC 6.3.2.6). Genes: purC (CH238_01480, A7VXA7)
  5-amino-1-(5-phospho-D-ribosyl)imidazole-4-carboxylate + L-aspartate + ATP = (2S)-2-[5-amino-1-(5-phospho-beta-D-ribosyl)imidazole-4-carboxamido]succinate + ADP + phosphate + 2 H(+) [RHEA:22628]
Step 2 of 2: adenylosuccinate lyase (EC 4.3.2.2). Genes: CH238_01490 (A7VXA5)
  N(6)-(1,2-dicarboxyethyl)-AMP = fumarate + AMP [RHEA:16853]
  (2S)-2-[5-amino-1-(5-phospho-beta-D-ribosyl)imidazole-4-carboxamido]succinate = 5-amino-1-(5-phospho-beta-D-ribosyl)imidazole-4-carboxamide + fumarate [RHEA:23920]
